# Chromatin organisation > DNA methylation > cytosine methylation reader activities > methylation reader (MBD5-6)

Organism: Erigeron canadensis
Source: MapMan bin assignment (PLAZA 5.0)

Genes assigned to this bin (1):
- ECA240G3776

Identifier: 12.5.4.2
Parent bin: Chromatin organisation > DNA methylation > cytosine methylation reader activities
